Taurine and hypotaurine metabolism in Gardnerella kenyensis
Subsystem of 2026100.4 (emmamglass/bacterialvaginosis_interactions), a genome-scale metabolic model of Gardnerella kenyensis. It holds 3 reactions and 2 genes.
The model file names no subsystems; reactions are grouped by the subsystem or pathway that their identifiers have in BiGG, VMH, KEGG or MetaCyc, so a group may be only a fragment of its pathway.
Gene identifiers with a prefix, such as gva:HMPREF0424_0624, appear to be sequence matches in KEGG and can belong to other species.

- Phosphate + Acetyl-CoA <=> CoA + Acetylphosphate in the cytosol. Acetyl-Coa:Phosphate Acetyltransferase (EC 2.3.1.8), encoded by gva:HMPREF0424_0624.
- ATP + Acetate <=> ADP + Acetylphosphate in the cytosol. Acetate Kinase (Ec:2.7.2.1) (EC 2.7.2.15), encoded by gva:HMPREF0424_0623.
- Cysteamine + O2 <=> Hypotaurine + H+ in the cytosol. Cysteamine:oxygen oxidoreductase (EC 1.13.11.19), no gene assigned.